MapMan bin: Protein modification > phosphorylation > TKL protein kinase superfamily > receptor-like protein kinase (RLCK-IV)
Species: Amborella trichopoda
Database: MapMan bin assignment (PLAZA 5.0)
Identifier: 18.4.1.34
Parent bin: Protein modification > phosphorylation > TKL protein kinase superfamily

Genes assigned to this bin (2):
- ATR0680G262
- ATR0767G207
